Pathway: Pyrimidine metabolism - Rhodococcus rhodochrous
KEGG pathway rrt00240
Organism: Rhodococcus rhodochrous (Prokaryotes > Bacteria > Actinomycetota > Rhodococcus)
Projected from a reference pathway through KEGG orthologs, so not all of it need apply to this organism.
Class: Metabolism > Nucleotide metabolism

Pyrimidine deoxyribonucleotide biosynthesis, UDP => dTTP (module M00938, complete in this genome)
1) UDP => dUDP. dUDP + Thioredoxin disulfide + H2O <=> Thioredoxin + UDP (R02018, EC 1.17.4.1). Catalysed by ribonucleoside-diphosphate reductase alpha chain: nrdE2 (4535765_03218), nrdE (4535765_03887); ribonucleoside-diphosphate reductase beta chain: 4535765_00037, nrdF (4535765_03217).
2) dUDP <=> dUTP. ATP + dUDP <=> ADP + dUTP (R02331, EC 2.7.4.6). Catalysed by nucleoside-diphosphate kinase: ndkA (4535765_01863).
3) dUTP => dUMP. dUTP + H2O <=> dUMP + Diphosphate (R02100, EC 3.6.1.23). Catalysed by dUTP diphosphatase: dut (4535765_02074).
4) dUMP => dTMP. dUMP + 5,10-Methylenetetrahydrofolate <=> Dihydrofolate + dTMP (R02101, EC 2.1.1.45). Catalysed by thymidylate synthase: thyA (4535765_01025). Alternatively: 5,10-Methylenetetrahydrofolate + dUMP + NADPH + H+ <=> Tetrahydrofolate + dTMP + NADP+ (R06613, EC 2.1.1.148). Catalysed by thymidylate synthase (FAD): thyX (4535765_01998).
5) dTMP => dTDP. ATP + dTMP <=> ADP + dTDP (R02094, EC 2.7.4.9). Catalysed by dTMP kinase: tmk (4535765_03339).
6) dTDP <=> dTTP. ATP + dTDP <=> ADP + dTTP (R02093, EC 2.7.4.6). Catalysed by nucleoside-diphosphate kinase: ndkA.

Pyrimidine ribonucleotide biosynthesis, UMP => UDP/UTP,CDP/CTP (module M00052, complete in this genome)
1) UMP <=> UDP. ATP + UMP <=> ADP + UDP (R00158, EC 2.7.4.22). Catalysed by uridylate kinase: pyrH (4535765_01930).
2) UDP <=> UTP. ATP + UDP <=> ADP + UTP (R00156, EC 2.7.4.6). Catalysed by nucleoside-diphosphate kinase: ndkA.
3) UTP => CTP. ATP + UTP + Ammonia <=> ADP + Orthophosphate + CTP (R00571, EC 6.3.4.2). Catalysed by CTP synthase: pyrG (4535765_02754). Alternatively: ATP + UTP + L-Glutamine + H2O <=> ADP + Orthophosphate + CTP + L-Glutamate (R00573, EC 6.3.4.2). Catalysed by CTP synthase: pyrG.
4) CTP <=> CDP. ATP + CDP <=> ADP + CTP (R00570, EC 2.7.4.6). Catalysed by nucleoside-diphosphate kinase: ndkA.

Deoxyribonucleotide biosynthesis, ADP/GDP/CDP/UDP => dATP/dGTP/dCTP/dUTP (module M00053, complete in this genome)
1) ADP => dADP. dADP + Thioredoxin disulfide + H2O <=> Thioredoxin + ADP (R02017, EC 1.17.4.1). Catalysed by ribonucleoside-diphosphate reductase alpha chain: nrdE2, nrdE; ribonucleoside-diphosphate reductase beta chain: 4535765_00037, nrdF.
2) dADP => dATP. ATP + dADP <=> ADP + dATP (R01137, EC 2.7.4.6). Catalysed by nucleoside-diphosphate kinase: ndkA.
3) New starting compound: GDP => dGDP. dGDP + Thioredoxin disulfide + H2O <=> GDP + Thioredoxin (R02019, EC 1.17.4.1). Catalysed by ribonucleoside-diphosphate reductase alpha chain: nrdE2, nrdE; ribonucleoside-diphosphate reductase beta chain: 4535765_00037, nrdF.
4) dGDP => dGTP. ATP + dGDP <=> ADP + dGTP (R01857, EC 2.7.4.6). Catalysed by nucleoside-diphosphate kinase: ndkA.
5) New starting compound: CDP => dCDP. dCDP + Thioredoxin disulfide + H2O <=> Thioredoxin + CDP (R02024, EC 1.17.4.1). Catalysed by ribonucleoside-diphosphate reductase alpha chain: nrdE2, nrdE; ribonucleoside-diphosphate reductase beta chain: 4535765_00037, nrdF.
6) dCDP <=> dCTP. ATP + dCDP <=> ADP + dCTP (R02326, EC 2.7.4.6). Catalysed by nucleoside-diphosphate kinase: ndkA.
7) New starting compound: UDP => dUDP. Reaction R02018 (nrdE2, nrdE, 4535765_00037, nrdF), as in step 1 of module M00938.
8) dUDP <=> dUTP. Reaction R02331 (ndkA), as in step 2 of module M00938.

De novo pyrimidine biosynthesis, glutamine (+ PRPP) => UMP (module M00051, partly present)
1) L-Glutamine => Carbamoyl phosphate. 2 ATP + L-Glutamine + HCO3- + H2O <=> 2 ADP + Orthophosphate + L-Glutamate + Carbamoyl phosphate (R00575, EC 6.3.5.5). Catalysed by carbamoyl-phosphate synthase large subunit: carB (4535765_02184); carbamoyl-phosphate synthase small subunit: carA (4535765_02183).
2) Carbamoyl phosphate => N-Carbamoyl-L-aspartate. Carbamoyl phosphate + L-Aspartate <=> Orthophosphate + N-Carbamoyl-L-aspartate (R01397, EC 2.1.3.2). Catalysed by aspartate carbamoyltransferase catalytic subunit: pyrB (4535765_02180).
3) N-Carbamoyl-L-aspartate <=> (S)-Dihydroorotate. (S)-Dihydroorotate + H2O <=> N-Carbamoyl-L-aspartate (R01993, EC 3.5.2.3). Catalysed by dihydroorotase: pyrC (4535765_02181).
4) (S)-Dihydroorotate <=> Orotate. (S)-Dihydroorotate + Quinone <=> Orotate + Hydroquinone (R01868, EC 1.3.5.2). Catalysed by dihydroorotate dehydrogenase: pyrD (4535765_02325).
5) Orotate + 5-Phospho-alpha-D-ribose 1-diphosphate <=> Orotidine 5'-phosphate. Orotidine 5'-phosphate + Diphosphate <=> Orotate + 5-Phospho-alpha-D-ribose 1-diphosphate (R01870, EC 2.4.2.10). Catalysed by orotate phosphoribosyltransferase: pyrE (4535765_03992).
6) Orotidine 5'-phosphate => UMP. Orotidine 5'-phosphate <=> UMP + CO2 (R00965, EC 4.1.1.23). Catalysed by orotidine-5'-phosphate decarboxylase: pyrF (4535765_02185).

Further reactions
  3-Ureidopropionate => beta-Alanine. 3-Ureidopropionate + H2O <=> beta-Alanine + CO2 + Ammonia (R00905, EC 3.5.1.6). Catalysed by beta-ureidopropionase / N-carbamoyl-L-amino-acid hydrolase: amaB (4535765_01837).
  (R)-3-Ureidoisobutyrate => (R)-3-Amino-2-methylpropanoate. (R)-3-Ureidoisobutyrate + H2O <=> (R)-3-Amino-2-methylpropanoate + CO2 + Ammonia (R04666, EC 3.5.1.6). Catalysed by beta-ureidopropionase / N-carbamoyl-L-amino-acid hydrolase: amaB.
  Uracil => (Z)-3-Ureidoacrylate peracid. Uracil + Reduced FMN + Oxygen <=> (Z)-3-Ureidoacrylate peracid + FMN (R09936, EC 1.14.99.46). Catalysed by pyrimidine oxygenase: rutA_2 (4535765_00373).
  (Z)-3-Ureidoacrylate peracid => (Z)-3-Peroxyaminoacrylate. (Z)-3-Ureidoacrylate peracid + H2O <=> (Z)-3-Peroxyaminoacrylate + Carbamate (R09947, EC 3.5.1.110). Catalysed by ureidoacrylate peracid hydrolase: rutB (4535765_03099).
  Uracil => UMP. UMP + Diphosphate <=> Uracil + 5-Phospho-alpha-D-ribose 1-diphosphate (R00966, EC 2.4.2.9). Catalysed by uracil phosphoribosyltransferase: upp (4535765_03411); pyrimidine operon attenuation protein / uracil phosphoribosyltransferase: pyrR (4535765_02179).
  UMP => Uridine. UMP + H2O <=> Uridine + Orthophosphate (R00963, EC 3.1.3.5). Catalysed by 5'-nucleotidase: yhcR (4535765_00278), 4535765_02511; 5'-nucleotidase: nagD_1 (4535765_02557); 5'/3'-nucleotidase: surE (4535765_03749).
  Uracil <=> Pseudouridine 5'-phosphate. Uracil + D-Ribose 5-phosphate <=> Pseudouridine 5'-phosphate + H2O (R01055, EC 4.2.1.70). Catalysed by pseudouridylate synthase: psuG (4535765_01606).
  Uridine <=> Uracil. Uridine + Orthophosphate <=> Uracil + alpha-D-Ribose 1-phosphate (R01876, EC 2.4.2.2). Catalysed by purine/pyrimidine-nucleoside phosphorylase: 4535765_02489.
  dUMP => dUDP. ATP + dUMP <=> ADP + dUDP (R02098, EC 2.7.4.9). Catalysed by dTMP kinase: tmk.
  dUMP => Deoxyuridine. dUMP + H2O <=> Deoxyuridine + Orthophosphate (R02102, EC 3.1.3.5). Catalysed by 5'-nucleotidase: yhcR, 4535765_02511; 5'-nucleotidase: nagD_1; 5'/3'-nucleotidase: surE.
  Deoxyuridine <=> Uracil. Deoxyuridine + Orthophosphate <=> Uracil + 2-Deoxy-D-ribose 1-phosphate (R02484, EC 2.4.2.4). Catalysed by thymidine phosphorylase: deoA (4535765_03418).
  dTMP => Thymidine. dTMP + H2O <=> Thymidine + Orthophosphate (R01569, EC 3.1.3.5). Catalysed by 5'-nucleotidase: yhcR, 4535765_02511; 5'-nucleotidase: nagD_1; 5'/3'-nucleotidase: surE.
  Thymidine <=> Thymine + 2-Deoxy-D-ribose 1-phosphate. Thymidine + Orthophosphate <=> Thymine + 2-Deoxy-D-ribose 1-phosphate (R01570, EC 2.4.2.2, 2.4.2.4). Catalysed by thymidine phosphorylase: deoA; purine/pyrimidine-nucleoside phosphorylase: 4535765_02489.
  dTTP => dTMP. dTTP + H2O <=> dTMP + Diphosphate (R11323, EC 3.6.1.9, 3.6.1.-). Catalysed by nucleoside triphosphate diphosphatase: mazG (4535765_01130); nucleoside triphosphate pyrophosphatase: maf (4535765_03376).
  Ureidoacrylate => Aminoacrylate + Carbamate. Ureidoacrylate + H2O <=> Aminoacrylate + Carbamate (R09980, EC 3.5.1.110). Catalysed by ureidoacrylate peracid hydrolase: rutB.
  UTP => UMP. UTP + H2O <=> UMP + Diphosphate (R00662, EC 3.6.1.9, 3.6.1.-). Catalysed by nucleoside triphosphate diphosphatase: mazG; nucleoside triphosphate pyrophosphatase: maf.
  CTP => CMP. CTP + H2O <=> CMP + Diphosphate (R00515, EC 3.6.1.9, 3.6.1.-). Catalysed by nucleoside triphosphate diphosphatase: mazG; nucleoside triphosphate pyrophosphatase: maf.
  Cytosine <=> Cytidine. Cytidine + Orthophosphate <=> Cytosine + alpha-D-Ribose 1-phosphate (R02296, EC 2.4.2.2). Catalysed by purine/pyrimidine-nucleoside phosphorylase: 4535765_02489.
  CMP => Cytidine. CMP + H2O <=> Cytidine + Orthophosphate (R00511, EC 3.1.3.5). Catalysed by 5'-nucleotidase: yhcR, 4535765_02511; 5'-nucleotidase: nagD_1; 5'/3'-nucleotidase: surE.
  CMP <=> CDP. ATP + CMP <=> ADP + CDP (R00512, EC 2.7.4.25). Catalysed by CMP/dCMP kinase: cmk (4535765_02747).
  dCMP => Deoxycytidine. dCMP + H2O <=> Deoxycytidine + Orthophosphate (R01664, EC 3.1.3.5). Catalysed by 5'-nucleotidase: yhcR, 4535765_02511; 5'-nucleotidase: nagD_1; 5'/3'-nucleotidase: surE.
  dCMP <=> dCDP. ATP + dCMP <=> ADP + dCDP (R01665, EC 2.7.4.25). Catalysed by CMP/dCMP kinase: cmk.
  2'-Deoxy-5-hydroxymethylcytidine-5'-diphosphate => 2'-Deoxy-5-hydroxymethylcytidine-5'-triphosphate. 2'-Deoxy-5-hydroxymethylcytidine-5'-diphosphate + ATP <=> 2'-Deoxy-5-hydroxymethylcytidine-5'-triphosphate + ADP (R00139, EC 2.7.4.6). Catalysed by nucleoside-diphosphate kinase: ndkA.
  Deoxycytidine => Deoxyuridine. Deoxycytidine + H2O <=> Deoxyuridine + Ammonia (R02485, EC 3.5.4.5). Catalysed by cytidine deaminase: cdd (4535765_03419), bsr (4535765_03818).
  dCTP => dUTP. dCTP + H2O <=> dUTP + Ammonia (R02325, EC 3.5.4.13). Catalysed by dCTP deaminase: dcd (4535765_04165).
  Cytidine => Uridine. Cytidine + H2O <=> Uridine + Ammonia (R01878, EC 3.5.4.5). Catalysed by cytidine deaminase: cdd, bsr.
  3'-UMP => Uridine. 3'-UMP + H2O <=> Uridine + Orthophosphate (R01877, EC 3.1.3.6). Catalysed by 5'/3'-nucleotidase: surE.
  3'-CMP => Cytidine. 3'-CMP + H2O <=> Cytidine + Orthophosphate (R02370, EC 3.1.3.6). Catalysed by 5'/3'-nucleotidase: surE.

Compounds on the reference map, across all species
UDP; DNA; RNA; CMP; CTP; L-Glutamine; UTP; Urea; beta-Alanine; UMP; Uracil; CDP; 5-Phospho-alpha-D-ribose 1-diphosphate; Carbamoyl phosphate; Thymine; Thymidine; 3-Oxopropanoate; dCMP; Orotate; Uridine; (S)-Dihydroorotate; dTDP; dTMP; dUMP; Cytosine; Malonate; 5,6-Dihydrouracil; N-Carbamoyl-L-aspartate; dCTP; dTTP; dUTP; Cytidine; Deoxyuridine; 2-Deoxy-D-ribose 1-phosphate; dCDP; Barbiturate; Deoxycytidine; 3',5'-Cyclic CMP; 3-Hydroxypropanoate; Orotidine 5'-phosphate; Pseudouridine 5'-phosphate; (R)-3-Amino-2-methylpropanoate; dUDP; 3'-UMP; Carbamate; Pseudouridine; Methylmalonate; 2',3'-Cyclic CMP; 2',3'-Cyclic UMP; 5-Methylcytosine; 3-Ureidopropionate; 5-Hydroxymethyldeoxycytidylate; 5-Methylbarbiturate; 3'-CMP; P1,P4-Bis(5'-uridyl) tetraphosphate; 2'-Deoxy-5-hydroxymethylcytidine-5'-diphosphate; 2'-Deoxy-5-hydroxymethylcytidine-5'-triphosphate; 3-Oxo-3-ureidopropanoate; (Z)-3-Ureidoacrylate peracid; (Z)-3-Peroxyaminoacrylate; Aminoacrylate; Ureidoacrylate; 3-Oxo-3-ureidoisobutyrate; (R)-5,6-Dihydrothymine; (R)-3-Ureidoisobutyrate; 3',5'-Cyclic UMP

Modules complete in this genome
  Pyrimidine ribonucleotide biosynthesis, UMP => UDP/UTP,CDP/CTP (M00052)
  Deoxyribonucleotide biosynthesis, ADP/GDP/CDP/UDP => dATP/dGTP/dCTP/dUTP (M00053)
  Pyrimidine deoxyribonucleotide biosynthesis, UDP => dTTP (M00938)

Related pathways
  Pentose phosphate pathway; Arginine biosynthesis; Alanine, aspartate and glutamate metabolism; Valine, leucine and isoleucine degradation; beta-Alanine metabolism
